Organism: Vibrio cholerae O1 biovar El Tor N16961, genome GCF_000006745.1 (Gammaproteobacteria); 8 of 9 orthologous groups of one pathway present.

- SecA, Preprotein translocase subunit SecA (COG0653): VC_RS11530 (WP_000628943.1, 903 aa), VC_RS16385 (WP_000589874.1, 722 aa)
- SecB, Preprotein translocase subunit SecB (COG1952): VC_RS12780 (WP_000796512.1, 154 aa)
- SecE, Preprotein translocase subunit SecE (COG0690): VC_RS01585 (WP_000646629.1, 126 aa)
- SecG, Protein translocase subunit SecG (COG1314): VC_RS03235 (WP_000495557.1, 111 aa)
- SecY, Preprotein translocase subunit SecY (COG0201): VC_RS12420 (WP_000101599.1, 444 aa)
- Srp, Signal recognition particle GTPase Srp/Ffh (COG0541): VC_RS02870 (WP_000462720.1, 461 aa)
- FtsY, Signal recognition particle GTPase FtsY (COG0552): VC_RS00675 (WP_000136719.1, 391 aa)
- YidC, Membrane protein insertase Oxa1/YidC/SpoIIIJ (COG0706): VC_RS00015 (WP_000378235.1, 541 aa)
Not found in this genome: Oxa1 (COG1422)

Pathway or system: Sec pathway.
